# ECM-receptor interaction - Drosophila hydei
KEGG pathway dhe04512
Organism: Drosophila hydei (Eukaryotes > Animals > Insects > Diptera)
Genes are placed on KEGG's reference pathway by orthology. The organism may not use every step.
Class: Environmental Information Processing > Signaling molecules and interaction

The extracellular matrix (ECM) consists of a complex mixture of structural and functional macromolecules and serves an important role in tissue and organ morphogenesis and in the maintenance of cell and tissue structure and function. Specific interactions between cells and the ECM are mediated by transmembrane molecules, mainly integrins and perhaps also proteoglycans, CD36, or other cell-surface-associated components. These interactions lead to a direct or indirect control of cellular activities such as adhesion, migration, differentiation, proliferation, and apoptosis. In addition, integrins function as mechanoreceptors and provide a force-transmitting physical link between the ECM and the cytoskeleton. Integrins are a family of glycosylated, heterodimeric transmembrane adhesion receptors that consist of noncovalently bound alpha- and beta-subunits.

## Interactions and regulation (reference wiring, genes placed by orthology)
- Key: -> activation, -| inhibition, => induced expression, =| repressed expression, --- binding, -+- dissociation, ..> indirect effect, -/- lost interaction, ... state change.
- Col4a1/vkg -> mys
- LanB2 group (LanB2, LanB1, wb, LanA) -> mys
- Col4a1/vkg -> mys
- LanB2 group -> mys
- LanB2 group -> mys
- Tsp -> mys
- Col4a1/vkg -> mys
- Col4a1/vkg -> mys
- LanB2 group -> mys
- LanB2 group -> 111602036 [SV2]
- Col4a1/vkg -> mys
- Col4a1/vkg -> mys
- LanB2 group -> mys
- LanB2 group -> Dg
- LanB2 group -> the complex of mew + mys

## Genes
- Col4a1 (111599300): collagen alpha-1(IV) chain [K06237]
- vkg (111599301): collagen alpha-5(IV) chain [K06237]
- wb (111600438): laminin subunit alpha-1 [K05637]
- LanA (111598070): laminin subunit alpha [K06240]
- LanB1 (111592895): laminin subunit beta-1 [K05636]
- LanB2 (111598883): laminin subunit gamma-1 [K05635]
- Tsp (111602188): cartilage oligomeric matrix protein isoform X1 [K04659]
- Hml (111595151): hemocytin [K03900]
- mew (111598182): integrin alpha-PS1 [K06583]
- mys (111597246): integrin beta-PS isoform X1 [K05719]
- 111602036: synaptic vesicle glycoprotein 2B [K06258]
- Dg (111594014): uncharacterized protein LOC111594014 isoform X1 [K06265]
